Sulfur metabolism - Acinetobacter colistiniresistens
KEGG pathway acoi00920
Organism: Acinetobacter colistiniresistens (Prokaryotes > Bacteria > other Gammaproteobacteria > Acinetobacter)
Derived from the reference map by orthology, which does not show that the pathway is active here.
Class: Metabolism > Energy metabolism

Sulfur is an essential element for life and the metabolism of organic sulfur compounds plays an important role in the global sulfur cycle. Sulfur occurs in various oxidation states ranging from +6 in sulfate to -2 in sulfide (H2S). Sulfate reduction can occur in both an energy consuming assimilatory pathway and an energy producing dissimilatory pathway. The assimilatory pathway, which is found in a wide range of organisms, produces reduced sulfur compounds for the biosynthesis of S-containing amino acids and does not lead to direct excretion of sulfide. In the dissimilatory pathway, which is restricted to obligatory anaerobic bacterial and archaeal lineages, sulfate (or sulfur) is the terminal electron acceptor of the respiratory chain producing large quantities of inorganic sulfide. Both pathways start from the activation of sulfate by reaction with ATP to form adenylyl sulfate (APS). In the assimilatory pathway APS is converted to 3'-phosphoadenylyl sulfate (PAPS) and then reduced to sulfite, and sulfite is further reduced to sulfide by the assimilatory sulfite reductase. In the dissimilatory pathway APS is directly reduced to sulfite, and sulfite is further reduced to sulfide by the dissimilatory sulfite reductase. The capacity for oxidation of sulfur is quite widespread among bacteria and archaea, comprising phototrophs and chemolithoautotrophs. The SOX (sulfur-oxidation) system is a well-known sulfur oxidation pathway and is found in both photosynthetic and non-photosynthetic sulfur-oxidizing bacteria. Green sulfur bacteria and purple sulfur bacteria carry out anoxygenic photosynthesis with reduced sulfur compounds such as sulfide and elemental sulfur, as well as thiosulfate (in some species with the SOX system), as the electron donor for photoautotrophic growth. In some chemolithoautotrophic sulfur oxidizers (such as Thiobacillus denitrificans), it has been suggested that dissimilatory sulfur reduction enzymes operate in the reverse direction, forming a sulfur oxidation pathway from sulfite to APS and then to sulfate.

## Cysteine biosynthesis, serine => cysteine (module M00021, complete in this genome)
1) L-Serine => O-Acetyl-L-serine. L-Serine + Acetyl-CoA <=> O-Acetyl-L-serine + CoA (R00586, EC 2.3.1.30). Catalysed by serine O-acetyltransferase: cysE (NQU59_10950), NQU59_16430.
2) O-Acetyl-L-serine + Hydrogen sulfide => L-Cysteine. O-Acetyl-L-serine + Hydrogen sulfide <=> L-Cysteine + Acetate (R00897, EC 2.5.1.47). Catalysed by cysteine synthase: cysK (NQU59_02370).

## Assimilatory sulfate reduction, sulfate => H2S (module M00176, partly present)
1) Sulfate <=> Adenylyl sulfate. ATP + Sulfate <=> Diphosphate + Adenylyl sulfate (R00529, EC 2.7.7.4). Catalysed by sulfate adenylyltransferase subunit 1: cysN (NQU59_09470); sulfate adenylyltransferase subunit 2: cysD (NQU59_09465).
2) Adenylyl sulfate => 3'-Phosphoadenylyl sulfate. Reaction R00509. No gene is listed for this step.
3) 3'-Phosphoadenylyl sulfate => Sulfite. Thioredoxin + 3'-Phosphoadenylyl sulfate <=> Thioredoxin disulfide + Sulfite + Adenosine 3',5'-bisphosphate (R02021, EC 1.8.4.8). Catalysed by phosphoadenosine phosphosulfate reductase: NQU59_07235.
4) Sulfite <=> Hydrogen sulfide. Hydrogen sulfide + 3 NADP+ + 3 H2O <=> Sulfite + 3 NADPH + 3 H+ (R00858, EC 1.8.1.2). Catalysed by sulfite reductase (NADPH) flavoprotein alpha-component: NQU59_07040; sulfite reductase (NADPH) hemoprotein beta-component: NQU59_06790.

## Dimethylsulfoniopropionate (DMSP) degradation, demethylation pathway, DMSP => methanethiol (module M00990, partly present)
1) S,S-Dimethyl-beta-propiothetin => 3-(Methylthio)propanoate. Reaction R10333. No gene is listed for this step.
2) 3-(Methylthio)propanoate => 3-(Methylthio)propanoyl-CoA. ATP + 3-(Methylthio)propanoate + CoA <=> AMP + Diphosphate + 3-(Methylthio)propanoyl-CoA (R10820, EC 6.2.1.44). Catalysed by 3-(methylthio)propionyl---CoA ligase: NQU59_00230, NQU59_07280.
3) 3-(Methylthio)propanoyl-CoA => 3-(Methylthio)acryloyl-CoA. 3-(Methylthio)propanoyl-CoA + Acceptor <=> 3-(Methylthio)acryloyl-CoA + Reduced acceptor (R11130, EC 1.3.99.41). Catalysed by 3-(methylsulfanyl)propanoyl-CoA dehydrogenase: NQU59_05405, NQU59_06545, NQU59_06550.
4) 3-(Methylthio)acryloyl-CoA => Methanethiol + Acetaldehyde. Reaction R10936. No gene is listed for this step.

## Further reactions
* 3'-Phosphoadenylyl sulfate => Adenylyl sulfate. 3'-Phosphoadenylyl sulfate + H2O <=> Adenylyl sulfate + Orthophosphate (R00508, EC 3.1.3.7). Catalysed by 3'(2'), 5'-bisphosphate nucleotidase: NQU59_10740.
* O-Succinyl-L-homoserine + Hydrogen sulfide => Succinate + L-Homocysteine. O-Succinyl-L-homoserine + Hydrogen sulfide <=> L-Homocysteine + Succinate (R01288, EC 2.5.1.-). Catalysed by O-succinylhomoserine sulfhydrylase: NQU59_12680.
* Thiosulfate => Sulfite. Thiosulfate + Cyanide ion <=> Sulfite + Thiocyanate (R01931, EC 2.8.1.1). Catalysed by thiosulfate/3-mercaptopyruvate sulfurtransferase: NQU59_03855.
* L-Homoserine => O-Succinyl-L-homoserine. Succinyl-CoA + L-Homoserine <=> CoA + O-Succinyl-L-homoserine (R01777, EC 2.3.1.46). Catalysed by homoserine O-acetyltransferase/O-succinyltransferase: NQU59_05945.
* Taurine => Sulfite. Taurine + 2-Oxoglutarate + Oxygen <=> Sulfite + Aminoacetaldehyde + Succinate + CO2 (R05320, EC 1.14.11.17). Catalysed by taurine dioxygenase: tauD (NQU59_16405).
* Alkanesulfonate => Sulfite. Alkanesulfonate + Reduced FMN + Oxygen <=> Aldehyde + FMN + Sulfite + H2O (R07210, EC 1.14.14.5). Catalysed by FMN reductase: msuE (NQU59_04320), msuE (NQU59_17030); alkanesulfonate monooxygenase: ssuD (NQU59_03175), NQU59_17035, NQU59_17070, NQU59_17195.
* Dimethyl sulfone => Methanesulfonic acid. Dimethyl sulfone + 2 Reduced FMN + 2 Oxygen <=> Methanesulfonic acid + Formaldehyde + 2 FMN + 2 H2O (R10203, EC 1.14.14.35). Catalysed by dimethylsulfone monooxygenase: sfnG (NQU59_04315).
* Methanesulfonic acid => Sulfite. Methanesulfonic acid + Reduced FMN + Oxygen <=> FMN + Sulfite + H2O + Formaldehyde (R10206, EC 1.14.14.34, 1.14.14.5). Catalysed by FMN reductase: msuE; alkanesulfonate monooxygenase: ssuD, NQU59_17035, NQU59_17070, NQU59_17195.

## Other genes on the map
* NQU59_15810: sulfate ABC transporter substrate-binding protein [K02048]
* NQU59_04860: sulfate ABC transporter substrate-binding protein [K23163]
* cysT (NQU59_15820): sulfate ABC transporter permease subunit CysT [K02046]
* cysW (NQU59_15825): sulfate ABC transporter permease subunit CysW [K02047]
* NQU59_15830: sulfate ABC transporter ATP-binding protein [K02045; EC 7.3.2.3]
* tauA (NQU59_16420): taurine ABC transporter substrate-binding protein [K15551]
* tauC (NQU59_16410): taurine ABC transporter permease TauC [K15552]
* NQU59_16415: ATP-binding cassette domain-containing protein [K10831; EC 7.6.2.7]
* NQU59_03165: sulfonate ABC transporter substrate-binding protein [K15553]
* NQU59_03170: sulfonate ABC transporter substrate-binding protein [K15553]
* NQU59_16470: ABC transporter substrate-binding protein [K15553]
* NQU59_17075: ABC transporter substrate-binding protein [K15553]
* ssuC (NQU59_03180): aliphatic sulfonate ABC transporter permease SsuC [K15554]
* NQU59_16475: ABC transporter permease [K15554]
* NQU59_17080: ABC transporter permease [K15554]
* NQU59_17085: ABC transporter permease [K15554]
* NQU59_03185: ATP-binding cassette domain-containing protein [K15555; EC 7.6.2.14]
* NQU59_16480: ABC transporter ATP-binding protein [K15555; EC 7.6.2.14]
* NQU59_17090: ABC transporter ATP-binding protein [K15555; EC 7.6.2.14]

## Modules complete in this genome
* Cysteine biosynthesis, serine => cysteine (M00021)
